One subsystem of AGORA2 Lactobacillus amylovorus 30SC, a genome-scale metabolic model of Lactobacillus amylovorus 30SC, version 2.01: 6 reactions and 9 genes.
Reactions are grouped by the subsystem they have in other AGORA2 strains.

1. Cytidine Deaminase, EC 3.5.4.5
   Cytidine + H2O + H+ => Ammonium + Uridine  (cytoplasm)
   Genes: WP_013641891.1 or WP_041808311.1 or LAC30SC_RS07260

2. Pyrimidine-Nucleoside Phosphorylase (Uracil), EC 2.4.2.2, 2.4.2.3
   phosphate + Uridine <=> alpha-D-Ribose 1-phosphate + uracil  (cytoplasm)
   Genes: LAC30SC_RS05415 or LAC30SC_RS05740 or LAC30SC_RS05925 or LAC30SC_RS05405

3. dCMP deaminase irreversible
   dCMP + H2O + H+ => dUMP + Ammonium  (cytoplasm)
   Genes: LAC30SC_RS01040

4. dCTP aminohydrolase (dUMP-forming)
   dCTP + 2 H2O => dUMP + Ammonium + Diphosphate  (cytoplasm)
   Genes: WP_041808311.1 or WP_013641891.1

5. Deoxycytidine Deaminase, EC 3.5.4.5
   Deoxycytidine + H2O + H+ => Deoxyuridine + Ammonium  (cytoplasm)
   Genes: WP_013641891.1 or WP_041808311.1 or LAC30SC_RS07260

6. DUTP Diphosphatase, EC 3.6.1.-, 3.6.1.23, 3.6.1.9
   dUTP + H2O => dUMP + H+ + Diphosphate  (cytoplasm)
   Genes: LAC30SC_RS01735

Genes: WP_013641891.1, WP_041808311.1, LAC30SC_RS07260, LAC30SC_RS01040, LAC30SC_RS01735, LAC30SC_RS05415, LAC30SC_RS05740, LAC30SC_RS05925, LAC30SC_RS05405

Subsystem: Pyrimidine catabolism